Efferocytosis - Leishmania panamensis
KEGG pathway lpan04148
Organism: Leishmania panamensis (Eukaryotes > Protists > Euglenozoa > Kinetoplasts)
The steps and any description are KEGG's general ones. This genome's genes are matched to them by orthology.
Only part of this genome's gene assignments is listed here.
Class: Cellular Processes > Transport and catabolism

Interactions and regulation (reference wiring, genes placed by orthology)
* Key: -> activation, -| inhibition, => induced expression, =| repressed expression, --- binding, -+- dissociation, ..> indirect effect, -/- lost interaction, ... state change.
* LPMP_130220 [RAB5C] --- LPMP_181070 [VPS16]
* LPMP_181070 [VPS16] --- LPMP_180890 [RAB7A]

Genes
* RISP (LPMP_341390): ubiquinol-cytochrome c reductase iron-sulfur subunit [K00411; EC 7.1.1.8]
* LPMP_341340: arginase [K01476; EC 3.5.3.1]
* MPK4 (LPMP_191330): mitogen-activated protein kinase 1/3 [K04371; EC 2.7.11.24]
* MPK12 (LPMP_300380): mitogen-activated protein kinase 1/3 [K04371; EC 2.7.11.24]
* MPK5 (LPMP_302860): mitogen-activated protein kinase 1/3 [K04371; EC 2.7.11.24]
* MPK11 (LPMP_331460): mitogen-activated protein kinase 1/3 [K04371; EC 2.7.11.24]
* LPMP_130220: small Rab GTP binding protein, putative [K07889]
* LPMP_180890: rab7 GTP binding protein, putative [K07897; EC 3.6.5.2]
* LPMP_312430: calreticulin, putative [K08057]
* LPMP_181070: vacuolar protein sorting complex subunit, putative [K20180]
